Shinella sp. Sh6
================

Carbohydrate-active enzymes of this genome, by CAZy family (locus or protein name [GenBank protein]).
Taxonomy ID: 3446075
Lineage: cellular organisms; Bacteria; Pseudomonadati; Pseudomonadota; Alphaproteobacteria; Hyphomicrobiales; Rhizobiaceae; Shinella; unclassified Shinella
Glycoside Hydrolases (GH) in 42 proteins; GlycosylTransferases (GT) in 39 proteins; Carbohydrate Esterases (CE) in 5 proteins; Carbohydrate-Binding Modules (CBM) in 8 proteins

GH1
  ATSH6_2783 [BHD56600.1]
GH2
  ATSH6_3537 [BHD57354.1]
  ATSH6_1360 [BHD55177.1]
  ATSH6_2533 [BHD56350.1]
GH3
  ATSH6_1450 [BHD55267.1]
GH4
  ATSH6_3083 [BHD56900.1]
  ATSH6_3078 [BHD56895.1]
GH5
  ATSH6_2113 [BHD55930.1]
GH6
  ATSH6_2438 [BHD56255.1]
GH13
  ATSH6_0326 [BHD54143.1]
  ATSH6_2901 [BHD56718.1]
  ATSH6_2903 [BHD56720.1]
  ATSH6_2365 [BHD56182.1]
GH16
  ATSH6_4771 [BHD58588.1]
GH19
  ATSH6_0889 [BHD54706.1]
GH20
  ATSH6_4433 [BHD58250.1]
GH23
  ATSH6_2088 [BHD55905.1]
  ATSH6_2093 [BHD55910.1]
  ATSH6_0975 [BHD54792.1]
GH25
  ATSH6_0638 [BHD54455.1]
  ATSH6_2130 [BHD55947.1]
  ATSH6_2099 [BHD55916.1]
GH33
  ATSH6_4723 [BHD58540.1]
GH42
  ATSH6_0117 [BHD53934.1]
GH43+CBM91
  ATSH6_1364 [BHD55181.1]
GH51
  ATSH6_4486 [BHD58303.1]
GH102
  ATSH6_3451 [BHD57268.1]
GH103
  ATSH6_0213 [BHD54030.1]
  ATSH6_2100 [BHD55917.1]
  ATSH6_2716 [BHD56533.1]
  ATSH6_3418 [BHD57235.1]
GH144
  ATSH6_4514 [BHD58331.1]
GHnc
  ATSH6_0302 (fragment) [BHD54119.1]
  ATSH6_4334 [BHD58151.1]
  ATSH6_2218 [BHD56035.1]
GT2
  ATSH6_4774 [BHD58591.1]
  ATSH6_4773 [BHD58590.1]
  ATSH6_4766 [BHD58583.1]
  ATSH6_4286 (fragment) [BHD58103.1]
  ATSH6_0118 [BHD53935.1]
  ATSH6_4768 [BHD58585.1]
  ATSH6_2441 [BHD56258.1]
  ATSH6_4775 [BHD58592.1]
  ATSH6_3681 [BHD57498.1]
GT4
  ATSH6_3870 [BHD57687.1]
  ATSH6_3876 [BHD57693.1]
  ATSH6_3872 [BHD57689.1]
  ATSH6_1125 [BHD54942.1]
  ATSH6_4273 [BHD58090.1]
  ATSH6_2251 [BHD56068.1]
  ATSH6_1122 [BHD54939.1]
  ATSH6_3868 [BHD57685.1]
  ATSH6_0089 [BHD53906.1]
GT5
  ATSH6_2745 [BHD56562.1]
GT19
  ATSH6_1537 [BHD55354.1]
GT20
  ATSH6_2193 [BHD56010.1]
GT21
  ATSH6_1556 [BHD55373.1]
GT25
  ATSH6_4289 [BHD58106.1]
GT26
  ATSH6_0318 [BHD54135.1]
GT28
  ATSH6_2076 [BHD55893.1]
GT30
  ATSH6_0590 [BHD54407.1]
GT35
  ATSH6_2742 [BHD56559.1]
GT41
  ATSH6_0296 [BHD54113.1]
GT51
  ATSH6_3271 [BHD57088.1]
  ATSH6_0198 [BHD54015.1]
  ATSH6_1246 [BHD55063.1]
  ATSH6_0882 [BHD54699.1]
  ATSH6_3547 [BHD57364.1]
GT84+GH189+GH94
  ATSH6_4042 [BHD57859.1]
  ATSH6_3360 [BHD57177.1]
GT119
  ATSH6_2077 [BHD55894.1]
GT121
  ATSH6_4259 [BHD58076.1]
GTnc
  ATSH6_4268 [BHD58085.1]
  ATSH6_0621 [BHD54438.1]
CE4
  ATSH6_3521 [BHD57338.1]
  ATSH6_2386 [BHD56203.1]
CE9
  ATSH6_2046 [BHD55863.1]
CE11
  ATSH6_2068 [BHD55885.1]
CEnc
  ATSH6_0962 [BHD54779.1]
CBM48+GH13
  ATSH6_2747 [BHD56564.1]
  ATSH6_2743 [BHD56560.1]
  ATSH6_2900 [BHD56717.1]
CBM50
  ATSH6_2709 [BHD56526.1]
  ATSH6_1026 [BHD54843.1]
  ATSH6_3488 [BHD57305.1]
CBM50+CBM50
  ATSH6_1460 [BHD55277.1]